Gap junction trafficking

Organism: Gallus gallus
Source: Reactome R-GGA-190828

Inferred computationally, by protein orthology, from the curated human pathway; names of forms and residue numbers follow that pathway's proteins.

Parent pathway: Gap junction trafficking and regulation
Child pathways:
- Gap junction assembly (followed by: Gap junction degradation)
- Gap junction degradation

PMID: 16761954, 8522583, 15033576

Members (sub-pathways included) (24): AP2M1, CLTA, CLTB, CLTC, CLTCL1, DAB2, DNM1, GJA1, GJA10, GJA3, GJA4, GJA5, GJA8, GJA9, GJB1, GJB2, GJB3, GJB5, GJB6, GJC1, GJC2, GJD2, GJD4, MYO6